AMP biosynthesis via salvage pathway in Leptospira dzoumogneensis

Class: Purine metabolism. Proteins placed by automatic annotation (unreviewed entries).

Sub-pathway: AMP from ADP
Step 1 of 1: adenylate kinase (EC 2.7.4.3). Genes: adk (EHR06_03935, A0A4Z1AG75)
  AMP + ATP = 2 ADP [RHEA:12973]

Sub-pathway: AMP from adenine
Step 1 of 1: adenine phosphoribosyltransferase (EC 2.4.2.7). Genes: apt (EHR06_08145, A0A4Z1ADM8)
  AMP + diphosphate = 5-phospho-alpha-D-ribose 1-diphosphate + adenine [RHEA:16609]
